Organism: Polyangium fumosum. Proteins placed by automatic annotation (unreviewed entries).

Member: tRNA-guanosine(34) preQ1 transglycosylase (EC 2.4.2.29). Genes: tgt (E8A74_04255, A0A4V5PNG8)
  7-aminomethyl-7-carbaguanine + guanosine(34) in tRNA = 7-aminomethyl-7-carbaguanosine(34) in tRNA + guanine [RHEA:24104]
Member: S-adenosylmethionine:tRNA ribosyltransferase-isomerase (EC 2.4.99.17). Genes: queA (E8A74_04260, A0A4U1JI75)
  7-aminomethyl-7-carbaguanosine(34) in tRNA + S-adenosyl-L-methionine = epoxyqueuosine(34) in tRNA + adenine + L-methionine + 2 H(+) [RHEA:32155]

Pathway: tRNA-queuosine biosynthesis (trna modification) in Polyangium fumosum.
